Organism: Arabidopsis thaliana
Source: MapMan bin assignment (PLAZA 5.0)

Genes assigned to this bin (15):
- ABCC1 (multidrug resistance-associated protein 1)
- ABCC10 (multidrug resistance-associated protein 14)
- ABCC11 (multidrug resistance-associated protein 12)
- ABCC12 (multidrug resistance-associated protein 13)
- ABCC13 (multidrug resistance-associated protein 11)
- ABCC14 (multidrug resistance-associated protein 10)
- ABCC15 (multidrug resistance-associated protein 15)
- ABCC2 (multidrug resistance-associated protein 2)
- ABCC3 (multidrug resistance-associated protein 3)
- ABCC4 (multidrug resistance-associated protein 4)
- ABCC5 (multidrug resistance-associated protein 5)
- ABCC6 (multidrug resistance-associated protein 8)
- ABCC7 (multidrug resistance-associated protein 7)
- ABCC8 (multidrug resistance-associated protein 6)
- ABCC9 (multidrug resistance-associated protein 9)

MapMan bin: Solute transport > primary active transport > ABC superfamily > ABC1 family > subfamily ABCC transporter
Identifier: 24.1.3.1.2
Parent bin: Solute transport > primary active transport > ABC superfamily > ABC1 family
